NADH dehydrogenase in Wolbachia wRi

Genome GCF_000022285.1 (Alphaproteobacteria); 15 of 15 orthologous groups present.

- NuoB, NADH:ubiquinone oxidoreductase 20 kD subunit (chain B) or related Fe-S oxidoreductase (COG0377; EC 7.1.1.2): WRI_RS06495 (WP_006279574.1, 168 aa)
- NuoD, NADH:ubiquinone oxidoreductase 49 kD subunit (chain D) (COG0649; EC 7.1.1.2): WRI_RS01885 (WP_010962676.1, 390 aa)
- NuoK, NADH:ubiquinone oxidoreductase subunit 11 or 4L (chain K) (COG0713; EC 7.1.1.2): WRI_RS04585 (WP_006012916.1, 102 aa)
- NuoA, NADH:ubiquinone oxidoreductase subunit 3 (chain A) (COG0838; EC 7.1.1.2): WRI_RS06500 (WP_007548575.1, 117 aa)
- NuoJ, NADH:ubiquinone oxidoreductase subunit 6 (chain J) (COG0839; EC 7.1.1.2): WRI_RS04580 (WP_006280212.1, 195 aa)
- NuoC, NADH:ubiquinone oxidoreductase 27 kD subunit (chain C) (COG0852; EC 7.1.1.2): WRI_RS06490 (WP_007548576.1, 190 aa)
- NuoH, NADH:ubiquinone oxidoreductase subunit 1 (chain H) (COG1005; EC 7.1.1.2): WRI_RS00470 (WP_006280461.1, 341 aa)
- NuoN, NADH:ubiquinone oxidoreductase subunit 2 (chain N) (COG1007; EC 7.1.1.2): WRI_RS04600 (WP_012673315.1, 454 aa)
- NuoM, NADH:ubiquinone oxidoreductase subunit 4 (chain M) (COG1008; EC 7.1.1.2): WRI_RS04595 (WP_006280320.1, 480 aa)
- NuoL, Membrane H+-translocase/NADH:ubiquinone oxidoreductase subunit 5 (chain L)/Multisubunit Na+/H+ antiporter, MnhA subunit (COG1009; EC 7.1.1.2): WRI_RS03910 (WP_006280400.1, 498 aa), WRI_RS04590 (WP_012673314.1, 618 aa)
- NuoG, NADH dehydrogenase/NADH:ubiquinone oxidoreductase 75 kD subunit (chain G) (COG1034; EC 7.1.1.2): WRI_RS00465 (WP_039963653.1, 682 aa)
- NuoI, Formate hydrogenlyase subunit 6/NADH:ubiquinone oxidoreductase 23 kD subunit (chain I) (COG1143; EC 7.1.1.2): WRI_RS04665 (WP_038199316.1, 160 aa)
- NuoF, NADH:ubiquinone oxidoreductase, NADH-binding 51 kD subunit (chain F) (COG1894; EC 7.1.1.2): WRI_RS04640 (WP_012673321.1, 417 aa)
- NuoE, NADH:ubiquinone oxidoreductase 24 kD subunit (chain E) (COG1905; EC 7.1.1.2): WRI_RS03720 (WP_007551984.1, 166 aa)
- NDUFA12, NADH:ubiquinone oxidoreductase NDUFA12 subunit (Leigh syndrome) (COG3761): WRI_RS06415 (WP_007548590.1, 104 aa)
